Organism: Elaeis guineensis
Source: MapMan bin assignment (PLAZA 5.0)

Genes assigned to this bin (3):
- p5.00_sc00040_p0007
- p5.00_sc00094_p0008
- p5.00_sc00189_p0013

MapMan bin: Cytoskeleton organisation > microfilament network > actin organisation > regulator protein (SCAB)
Identifier: 20.2.3.1
Parent bin: Cytoskeleton organisation > microfilament network > actin organisation
